# Protein biosynthesis > organelle machinery > mitochondrial ribosome biogenesis > large ribosomal subunit proteome > component uL23m

Organism: Cucumis sativus
Source: MapMan bin assignment (MapMan store resource 536)

Genes assigned to this bin (1):
- csav3_4g008860

Identifier: 17.6.1.2.21
Parent bin: Protein biosynthesis > organelle machinery > mitochondrial ribosome biogenesis > large ribosomal subunit proteome
